EMBL GEMs Deinococcus wulumuqiensis R13: Transport, extracellular
Organism: Deinococcus wulumuqiensis R13
42 reactions and 24 genes.
The model file names no subsystems; reactions are grouped by the subsystem or pathway that their identifiers have in BiGG, VMH, KEGG or MetaCyc, so a group may be only a fragment of its pathway.

reaction | equation | compartment | EC | gene rule | PMID
ACACt2: Acetoacetate transport via proton symport | Acetoacetate [extracellular space] + H+ [extracellular space] ⇌ Acetoacetate [cytosol] + H+ [cytosol] | several | - | - | -
ACALDt: Acetaldehyde reversible transport | Acetaldehyde [extracellular space] ⇌ Acetaldehyde [cytosol] | several | - | none (spontaneous) | -
ARAB_Dt: D arabinose reversible transport | D Arabinose [extracellular space] ⇌ D Arabinose [cytosol] | several | - | - | -
ARGt2r: L arganine reversible transport via proton symport | L-Arginine [extracellular space] + H+ [extracellular space] → L-Arginine [cytosol] + H+ [cytosol] | several | - | WP_017869705.1 | -
ASPt2_2: Aspartate transport via proton symport (2 H) | L-Aspartate [extracellular space] + 2 H+ [extracellular space] → L-Aspartate [cytosol] + 2 H+ [cytosol] | several | - | WP_017870491.1 | -
BZt: Benzoate transport (diffusion) | Benzoate [extracellular space] ⇌ Benzoate [cytosol] | several | - | none (spontaneous) | -
CHLt2: Choline transport via proton symport | Choline [extracellular space] + H+ [extracellular space] ⇌ Choline [cytosol] + H+ [cytosol] | several | - | - | -
CO2t: CO2 transporter via diffusion | CO2 [extracellular space] ⇌ CO2 [cytosol] | several | - | none (spontaneous) | -
DAPabc: M-diaminopimelic acid ABC transport | ATP [cytosol] + H2O [cytosol] + Meso-2,6-Diaminoheptanedioate [extracellular space] → Meso-2,6-Diaminoheptanedioate [cytosol] + ADP [cytosol] + H+ [cytosol] + Phosphate [cytosol] | several | - | - | -
D_LACt2: D lactate transport via proton symport | H+ [extracellular space] + D-Lactate [extracellular space] ⇌ H+ [cytosol] + D-Lactate [cytosol] | several | - | WP_017869647.1 | -
DRIBabc: Deoxyribose transport via ABC system | ATP [cytosol] + H2O [cytosol] + Deoxyribose [extracellular space] → ADP [cytosol] + H+ [cytosol] + Phosphate [cytosol] + Deoxyribose [cytosol] | several | - | - | -
ETHAt: Ethanolamine transport via diffusion  extracellular | Ethanolamine [extracellular space] ⇌ Ethanolamine [cytosol] | several | - | - | -
FORt: Formate transport via diffusion | Formate [extracellular space] ⇌ Formate [cytosol] | several | - | - | -
FUMt2_2: Fumarate transport via proton symport (2 H) | Fumarate [extracellular space] + 2 H+ [extracellular space] → Fumarate [cytosol] + 2 H+ [cytosol] | several | - | WP_017870491.1 | -
GLYALDt: Glyceraldehyde facilitated diffusion | D-Glyceraldehyde [extracellular space] ⇌ D-Glyceraldehyde [cytosol] | several | - | WP_017870195.1 | -
GLYCLTt2r: Glycolate transport via proton symport, reversible | Glycolate [extracellular space] + H+ [extracellular space] ⇌ Glycolate [cytosol] + H+ [cytosol] | several | - | WP_017869647.1 | -
GLYCt: Glycerol transport via channel | Glycerol [cytosol] ⇌ Glycerol [extracellular space] | several | - | WP_017870195.1 | -
H2Ot: H2O transport via diffusion | H2O [extracellular space] ⇌ H2O [cytosol] | several | - | none (spontaneous) | -
H2St | Hydrogen sulfide [extracellular space] ⇌ Hydrogen sulfide [cytosol] | several | - | none (spontaneous) | -
IDONt2r: L-idonate transport via proton symport, reversible | H+ [extracellular space] + L-Idonate [extracellular space] ⇌ H+ [cytosol] + L-Idonate [cytosol] | several | 3.6.3 | - | -
Kt2r: Potassium reversible transport  via proton symport | H+ [extracellular space] + Potassium [extracellular space] → H+ [cytosol] + Potassium [cytosol] | several | - | WP_017869567.1 or WP_025567362.1 or (WP_017869567.1 and WP_017869569.1) | -
L_LACt2r: L lactate reversible transport via proton symport | H+ [extracellular space] + L-Lactate [extracellular space] ⇌ H+ [cytosol] + L-Lactate [cytosol] | several | - | WP_017869647.1 | -
MALt2_2: Malate transport via proton symport (2 H) | 2 H+ [extracellular space] + L-Malate [extracellular space] → 2 H+ [cytosol] + L-Malate [cytosol] | several | - | WP_017870491.1 | -
MALTTTRabc: Maltotetraose transport via ABC system | ATP [cytosol] + H2O [cytosol] + Maltotetraose [extracellular space] → ADP [cytosol] + H+ [cytosol] + Maltotetraose [cytosol] + Phosphate [cytosol] | several | 3.6.3 | WP_017871379.1 and WP_017871381.1 and WP_025567278.1 | -
MELIBt2: Melibiose transport in via symport | H+ [extracellular space] + Melibiose [extracellular space] → H+ [cytosol] + Melibiose [cytosol] | several | - | WP_017871454.1 | -
NACt: Nicotinic acid transport | Nicotinate [extracellular space] → Nicotinate [cytosol] | several | - | - | -
NAt3_1: Sodium proton antiporter  HNA is 11 | Sodium [cytosol] + H+ [extracellular space] → H+ [cytosol] + Sodium [extracellular space] | several | - | WP_017869042.1 or WP_017869043.1 or WP_017869045.1 or WP_017869046.1 or WP_017869047.1 or WP_017869048.1 | -
NH4t: Ammonia reversible transport | Ammonium [extracellular space] ⇌ Ammonium [cytosol] | several | - | WP_017870299.1 (can also be spontaneous) | -
NMNt7: NMN transport via NMN glycohydrolase | H2O [cytosol] + NMN [extracellular space] → H+ [cytosol] + Nicotinamide [cytosol] + Alpha-D-Ribose 5-phosphate [cytosol] | several | 3.2.2.14 | - | -
NOt: NO transport (diffusion) | Nitric oxide [extracellular space] ⇌ Nitric oxide [cytosol] | several | - | - | -
O2t: O2 transport  diffusion | O2 [extracellular space] ⇌ O2 [cytosol] | several | - | none (spontaneous) | -
PIt2r: Phosphate reversible transport via symport | H+ [extracellular space] + Phosphate [extracellular space] ⇌ H+ [cytosol] + Phosphate [cytosol] | several | - | WP_017869006.1 | -
PNTOt2: Pantothenate reversible transport via proton symport | H+ [extracellular space] + (R)-Pantothenate [extracellular space] ⇌ H+ [cytosol] + (R)-Pantothenate [cytosol] | several | - | WP_017871534.1 | -
SERt4: L-serine via sodium symport | Sodium [extracellular space] + L-Serine [extracellular space] → Sodium [cytosol] + L-Serine [cytosol] | several | - | WP_026138682.1 | -
SO4t4_2: SO4t4 2 | 2 Sodium [extracellular space] + Sulfate [extracellular space] → 2 Sodium [cytosol] + Sulfate [cytosol] | several | - | WP_017870419.1 | -
SPMDt3: Spermidine transport out via proton antiport | Spermidine [cytosol] + H+ [extracellular space] → H+ [cytosol] + Spermidine [extracellular space] | several | - | WP_017871536.1 | -
THRt4: L-threonine  via sodium symport | Sodium [extracellular space] + L-Threonine [extracellular space] → Sodium [cytosol] + L-Threonine [cytosol] | several | - | WP_026138682.1 | -
URAt: Uracil transport via facilated diffusion | Uracil [extracellular space] ⇌ Uracil [cytosol] | several | - | WP_017870872.1 | -
UREAt: Urea transport via facilitate diffusion | Urea [extracellular space] ⇌ Urea [cytosol] | several | - | WP_017870195.1 | -
XTSNt2: Xanthosine transport in via proton symport | H+ [extracellular space] + Xanthosine [extracellular space] ⇌ H+ [cytosol] + Xanthosine [cytosol] | several | - | - | -
SUCCt2_2: Succinate transport via proton symport (2 H) | 2 H+ [extracellular space] + Succinate [extracellular space] → 2 H+ [cytosol] + Succinate [cytosol] | several | - | WP_017870491.1 | -
SUCCt3: Succinate transport out via proton antiport | Succinate [cytosol] + H+ [extracellular space] → H+ [cytosol] + Succinate [extracellular space] | several | - | - | -